Purine biosynthesis in Micrococcus luteus NCTC 2665

Genome GCF_000023205.1 (Actinomycetota); 17 of 20 orthologous groups present.

- PurF, Glutamine phosphoribosylpyrophosphate amidotransferase (COG0034; EC 2.4.2.14): MLUT_RS20775 (WP_010080247.1, 537 aa)
- PurD, Phosphoribosylamine-glycine ligase (COG0151; EC 6.3.4.13): MLUT_RS20730 (WP_012751066.1, 429 aa)
- PurN, Folate-dependent phosphoribosylglycinamide formyltransferase (COG0299; EC 2.1.2.2): MLUT_RS13790 (WP_010079383.1, 187 aa)
- PurU, Formyltetrahydrofolate hydrolase (COG0788; EC 3.5.1.10): MLUT_RS13870 (WP_010079366.1, 301 aa)
- PurL1, Phosphoribosylformylglycinamidine (FGAM) synthase, synthetase domain (COG0046; EC 6.3.5.3): MLUT_RS12815 (WP_010079554.1, 768 aa)
- PurL2, Phosphoribosylformylglycinamidine (FGAM) synthase, glutamine amidotransferase domain (COG0047; EC 6.3.5.3): MLUT_RS12820 (WP_010079553.1, 264 aa)
- PurS, Phosphoribosylformylglycinamidine (FGAM) synthase, PurS subunit (COG1828; EC 6.3.5.3): MLUT_RS12825 (WP_002856633.1, 88 aa)
- PurM, Phosphoribosylaminoimidazole (AIR) synthetase (COG0150; EC 6.3.3.1): MLUT_RS20780 (WP_010080246.1, 385 aa)
- PurK, Phosphoribosylaminoimidazole carboxylase (NCAIR synthetase) (COG0026; EC 6.3.4.18): MLUT_RS14170 (WP_041779773.1, 401 aa)
- PurE, Phosphoribosylcarboxyaminoimidazole (NCAIR) mutase (COG0041; EC 5.4.99.18): MLUT_RS14165 (WP_010079307.1, 185 aa)
- PurC, Phosphoribosylaminoimidazole-succinocarboxamide (SAICAR) synthase (COG0152; EC 6.3.2.6): MLUT_RS20725 (WP_012751065.1, 315 aa)
- PurB, Adenylosuccinate lyase (COG0015; EC 4.3.2.2): MLUT_RS21645 (WP_010080079.1, 475 aa)
- PurH, Phosphoribosylaminoimidazolecarboxamide formyltransferase (AICAR transformylase) (COG0138; EC 2.1.2.3): MLUT_RS13800 (WP_010079381.1, 563 aa)
- PurA, Adenylosuccinate synthase (COG0104; EC 6.3.4.4): MLUT_RS12670 (WP_010079585.1, 429 aa)
- GuaB, IMP dehydrogenase/GMP reductase (COG0516; EC 1.1.1.205): MLUT_RS15400 (WP_010079056.1, 493 aa), MLUT_RS19745 (WP_010080438.1, 378 aa), MLUT_RS19750 (WP_010080437.1, 514 aa)
- GuaA1, GMP synthase, glutamine amidotransferase domain (COG0518; EC 6.3.5.2): MLUT_RS13130 (WP_012750727.1, 264 aa), MLUT_RS19730 (WP_012751030.1, 539 aa)
- GuaA2, GMP synthase, PP-ATPase domain/subunit (COG0519; EC 6.3.5.2): MLUT_RS19730 (WP_012751030.1, 539 aa)
Not found in this genome: PurT (COG0027), PurP (COG1759), PurO (COG3363)
